One subsystem of EMBL GEMs Terasakiella pusilla DSM 6293, a genome-scale metabolic model of Terasakiella pusilla DSM 6293: 4 reactions and 5 genes.
The model file names no subsystems; reactions are grouped by the subsystem or pathway that their identifiers have in BiGG, VMH, KEGG or MetaCyc, so a group may be only a fragment of its pathway.

- FAD + Glycerol 3-phosphate => Dihydroxyacetone phosphate + FADH2 in the cytosol. Glycerol-3-phosphate dehydrogenase (FAD) (EC 1.1.99.5), encoded by WP_028879023.1.
- Myo-Inositol + NAD+ => H+ + NADH + 2-Inosose in the cytosol. Inositol 2-dehydrogenase (EC 1.1.1.18), encoded by WP_028880431.1.
- Acetoacetate + Succinyl-CoA => Acetoacetyl-CoA + Succinate in the cytosol. 3-oxoacid CoA-transferase (Succinyl-CoA: acetoacetate) (EC 2.8.3.5), encoded by WP_028878906.1 or WP_028878907.1 or (WP_028878906.1 and WP_028878907.1).
- ATP + Phosphate + Pyruvate => AMP + H+ + Phosphoenolpyruvate + Diphosphate in the cytosol. Pyruvate,phosphate dikinase. (EC 2.7.9.1), encoded by WP_028879668.1.

Subsystem: Central Metabolism